A KEGG organism pathway
Organism: Bernardetia aquimarina (Prokaryotes > Bacteria > Bacteroidota > Bernardetia)
Projected from a reference pathway through KEGG orthologs, so not all of it need apply to this organism.
Only part of this genome's gene assignments is listed here.

Reactions:
N-Acetyl-L-glutamate => N-Acetyl-L-glutamate 5-phosphate. ATP + N-Acetyl-L-glutamate <=> ADP + N-Acetyl-L-glutamate 5-phosphate (R02649, EC 2.7.2.8). Catalysed by acetylglutamate kinase: argB (ACE193_23330).
N-Acetyl-L-glutamate 5-phosphate => N-Acetyl-L-glutamate 5-semialdehyde. N-Acetyl-L-glutamate 5-semialdehyde + Orthophosphate + NADP+ <=> N-Acetyl-L-glutamate 5-phosphate + NADPH + H+ (R03443, EC 1.2.1.38). Catalysed by N-acetyl-gamma-glutamyl-phosphate reductase: argC (ACE193_23315).
N-(L-Arginino)succinate => L-Arginine + Fumarate. N-(L-Arginino)succinate <=> Fumarate + L-Arginine (R01086, EC 4.3.2.1). Catalysed by argininosuccinate lyase: argH (ACE193_23770).
L-Glutamine => Carbamoyl phosphate. 2 ATP + L-Glutamine + HCO3- + H2O <=> 2 ADP + Orthophosphate + L-Glutamate + Carbamoyl phosphate (R00575, EC 6.3.5.5). Catalysed by carbamoyl-phosphate synthase small subunit: carA (ACE193_06550).
L-Arginine => L-Ornithine + Urea. L-Arginine + H2O <=> L-Ornithine + Urea (R00551, EC 3.5.3.1). Catalysed by arginase: rocF (ACE193_25265).
L-Glutamate <=> Ammonia. L-Glutamate + NADP+ + H2O <=> 2-Oxoglutarate + Ammonia + NADPH + H+ (R00248, EC 1.4.1.4). Catalysed by glutamate dehydrogenase (NADP+): gdhA (ACE193_10830).
L-Glutamine => Ammonia. L-Glutamine + H2O <=> L-Glutamate + Ammonia (R00256, EC 3.5.1.2, 6.3.5.5). Catalysed by carbamoyl-phosphate synthase small subunit: carA; phosphoribosylformylglycinamidine synthase subunit PurQ / glutaminase: purQ (ACE193_18160).

Name of this pathway: Arginine biosynthesis - Bernardetia aquimarina
KEGG pathway ber00220
Class: Metabolism > Amino acid metabolism
